Target: Rbbp6
Organism: Rattus norvegicus (translated from human by orthology)
Evidence: text mining, prediction, high-throughput screens or automatic expansion of pathway diagrams; not curated as such by hand
Identifier: G3V953

Text-mined or predicted regulation:
Cdk1 (Cyclin-dependent kinase 1) acts on Rbbp6 [NetworKIN; PMID 17570479]
Cdk2 acts on Rbbp6 [NetworKIN; PMID 17570479]
Gsk3b acts on Rbbp6 [NetworKIN; PMID 17570479]
Transcription factors without a cited paper, each regulates transcription of Rbbp6: A0A8I5ZMQ8, E2f4, Ets1, Foxa1, Gata2, Gata3, Hnf4a, Prdm14, Tfap2c [PAZAR, DoRothEA confidence D]; A6HL66, Arid3a, F7EYG9 [ReMap, DoRothEA confidence D]; Kmt2a [ARACNe-GTEx, ReMap, DoRothEA confidence C]; Mitf [HOCOMOCO, PAZAR, DoRothEA confidence C]
Phosphorylation at Ser517 by Cdk1 [KEA; PMID 17570479]
Phosphorylation at Ser773 by Cdk1 [KEA; PMID 17570479]
Phosphorylation at Ser1275 by Cdk2 [KEA; PMID 17570479]